Lipoic acid metabolism - Paraburkholderia xenovorans LB400
KEGG pathway bxb00785
Organism: Paraburkholderia xenovorans LB400 (Prokaryotes > Bacteria > Betaproteobacteria > Paraburkholderia)
The steps and any description are KEGG's general ones. This genome's genes are matched to them by orthology.
Class: Metabolism > Metabolism of cofactors and vitamins

Pyruvate oxidation, pyruvate => acetyl-CoA (module M00307, complete in this genome)
1. Pyruvate + Thiamin diphosphate => 2-(alpha-Hydroxyethyl)thiamine diphosphate. Pyruvate + Thiamin diphosphate <=> 2-(alpha-Hydroxyethyl)thiamine diphosphate + CO2 (R00014, EC 1.2.4.1). Catalysed by pyruvate dehydrogenase E1 component: aceE (DR64_2145), aceE (DR64_3702), aceE (DR64_8738).
2. 2-(alpha-Hydroxyethyl)thiamine diphosphate + Enzyme N6-(lipoyl)lysine <=> [Dihydrolipoyllysine-residue acetyltransferase] S-acetyldihydrolipoyllysine + Thiamin diphosphate (R03270, EC 1.2.4.1). Catalysed by pyruvate dehydrogenase E1 component: aceE.
3. [Dihydrolipoyllysine-residue acetyltransferase] S-acetyldihydrolipoyllysine => Acetyl-CoA + Enzyme N6-(dihydrolipoyl)lysine. Acetyl-CoA + Enzyme N6-(dihydrolipoyl)lysine <=> CoA + [Dihydrolipoyllysine-residue acetyltransferase] S-acetyldihydrolipoyllysine (R02569, EC 2.3.1.12). Catalysed by pyruvate dehydrogenase E2 component (dihydrolipoyllysine-residue acetyltransferase): aceF (DR64_3703), acoC (DR64_5655), DR64_7593.
Alternative to steps 1-3: Pyruvate => Acetyl-CoA. Pyruvate + CoA + NAD+ <=> Acetyl-CoA + CO2 + NADH + H+ (R00209, EC 1.2.1.104). Catalysed by pyruvate dehydrogenase E1 component: aceE; dihydrolipoyl dehydrogenase: lpdA (DR64_3704), lpd3 (DR64_5912), lpdA (DR64_492), lpdA (DR64_7594); pyruvate dehydrogenase E2 component (dihydrolipoyllysine-residue acetyltransferase): aceF, acoC, DR64_7593.
4. Enzyme N6-(dihydrolipoyl)lysine <=> Enzyme N6-(lipoyl)lysine. Enzyme N6-(dihydrolipoyl)lysine + NAD+ <=> Enzyme N6-(lipoyl)lysine + NADH + H+ (R07618, EC 1.8.1.4). Catalysed by dihydrolipoyl dehydrogenase: lpdA, lpd3.

Lipoic acid biosynthesis, plants and bacteria, octanoyl-ACP => dihydrolipoyl-E2/H (module M00881, complete in this genome)
1. Octanoyl-[acp] => [Lipoyl-carrier protein E2]-N6-octanoyl-L-lysine. Octanoyl-[acp] + Lipoyl-carrier protein E2 <=> [Lipoyl-carrier protein E2]-N6-octanoyl-L-lysine + Acyl-carrier protein (R12427, EC 2.3.1.181). Catalysed by lipoyl(octanoyl) transferase: lipB (DR64_1890).
2. [Lipoyl-carrier protein E2]-N6-octanoyl-L-lysine => Enzyme N6-(dihydrolipoyl)lysine. [Lipoyl-carrier protein E2]-N6-octanoyl-L-lysine + [Fe-S] cluster scaffold protein carrying a [4Fe-4S]2+ cluster + 2 S-Adenosyl-L-methionine + 2 Reduced [2Fe-2S] ferredoxin + 8 H+ <=> Enzyme N6-(dihydrolipoyl)lysine + [Fe-S] cluster scaffold protein + 2 Hydrogen sulfide + 4 Fe2+ + 2 L-Methionine + 2 5'-Deoxyadenosine + 2 Oxidized [2Fe-2S] ferredoxin (R12423, EC 2.8.1.8). Catalysed by lipoyl synthase: lipA (DR64_1889), lipA (DR64_5656).
3. From the substrate of step 1: Octanoyl-[acp] => [Glycine cleavage system H]-N6-octanoyl-L-lysine. Octanoyl-[acp] + Glycine cleavage system H <=> [Glycine cleavage system H]-N6-octanoyl-L-lysine + Acyl-carrier protein (R12428, EC 2.3.1.181). Catalysed by lipoyl(octanoyl) transferase: lipB.
4. [Glycine cleavage system H]-N6-octanoyl-L-lysine => Dihydrolipoylprotein. [Glycine cleavage system H]-N6-octanoyl-L-lysine + [Fe-S] cluster scaffold protein carrying a [4Fe-4S]2+ cluster + 2 S-Adenosyl-L-methionine + 2 Reduced [2Fe-2S] ferredoxin + 8 H+ <=> Dihydrolipoylprotein + [Fe-S] cluster scaffold protein + 2 Hydrogen sulfide + 4 Fe2+ + 2 L-Methionine + 2 5'-Deoxyadenosine + 2 Oxidized [2Fe-2S] ferredoxin (R12424, EC 2.8.1.8). Catalysed by lipoyl synthase: lipA.

Glycine cleavage system (module M00621, complete in this genome)
1. Glycine + Lipoylprotein <=> [Protein]-S8-aminomethyldihydrolipoyllysine + CO2 (R03425, EC 1.4.4.2). Catalysed by glycine cleavage system P protein (glycine dehydrogenase): gcvP (DR64_2233).
2. [Protein]-S8-aminomethyldihydrolipoyllysine + Tetrahydrofolate <=> Dihydrolipoylprotein + 5,10-Methylenetetrahydrofolate + Ammonia (R04125, EC 2.1.2.10). Catalysed by glycine cleavage system T protein (aminomethyltransferase): gcvT (DR64_2235).
3. Dihydrolipoylprotein <=> Lipoylprotein. Dihydrolipoylprotein + NAD+ <=> Lipoylprotein + NADH + H+ (R03815, EC 1.8.1.4). Catalysed by dihydrolipoyl dehydrogenase: lpdA, lpd3.
4. From the substrate of step 2: Glycine + Tetrahydrofolate => Ammonia + 5,10-Methylenetetrahydrofolate. Glycine + Tetrahydrofolate + NAD+ <=> 5,10-Methylenetetrahydrofolate + Ammonia + CO2 + NADH + H+ (R01221, EC 1.4.1.27). Catalysed by glycine cleavage system P protein (glycine dehydrogenase): gcvP; dihydrolipoyl dehydrogenase: lpdA, lpd3; glycine cleavage system T protein (aminomethyltransferase): gcvT; glycine cleavage system H protein: gcvH (DR64_2234).

Further reactions
2-Oxoglutarate + Thiamin diphosphate => 3-Carboxy-1-hydroxypropyl-ThPP. 2-Oxoglutarate + Thiamin diphosphate <=> 3-Carboxy-1-hydroxypropyl-ThPP + CO2 (R00621, EC 1.2.4.2). Catalysed by 2-oxoglutarate dehydrogenase E1 component: sucA (DR64_494).
3-Carboxy-1-hydroxypropyl-ThPP + Enzyme N6-(lipoyl)lysine <=> [Dihydrolipoyllysine-residue succinyltransferase] S-succinyldihydrolipoyllysine + Thiamin diphosphate (R03316, EC 1.2.4.2). Catalysed by 2-oxoglutarate dehydrogenase E1 component: sucA.
[Dihydrolipoyllysine-residue succinyltransferase] S-glutaryldihydrolipoyllysine => Enzyme N6-(dihydrolipoyl)lysine + Glutaryl-CoA. Glutaryl-CoA + Enzyme N6-(dihydrolipoyl)lysine <=> CoA + [Dihydrolipoyllysine-residue succinyltransferase] S-glutaryldihydrolipoyllysine (R02571, EC 2.3.1.61). Catalysed by 2-oxoglutarate dehydrogenase E2 component (dihydrolipoamide succinyltransferase): sucB (DR64_493).
[Dihydrolipoyllysine-residue succinyltransferase] S-succinyldihydrolipoyllysine => Succinyl-CoA + Enzyme N6-(dihydrolipoyl)lysine. Succinyl-CoA + Enzyme N6-(dihydrolipoyl)lysine <=> CoA + [Dihydrolipoyllysine-residue succinyltransferase] S-succinyldihydrolipoyllysine (R02570, EC 2.3.1.61). Catalysed by 2-oxoglutarate dehydrogenase E2 component (dihydrolipoamide succinyltransferase): sucB.

Compounds on the reference map, across all species
CO2; Ammonia; Pyruvate; Acetyl-CoA; 2-Oxoglutarate; Glycine; Thiamin diphosphate; Succinyl-CoA; Tetrahydrofolate; 3-Methyl-2-oxobutanoic acid; 5,10-Methylenetetrahydrofolate; 4-Methyl-2-oxopentanoate; 2-Oxoadipate; Glutaryl-CoA; 2-Methylpropanoyl-CoA; (S)-3-Methyl-2-oxopentanoic acid; [Protein]-S8-aminomethyldihydrolipoyllysine; Octanoyl-CoA; Lipoylprotein; Dihydrolipoate; 3-Methylbutanoyl-CoA; Dihydrolipoylprotein; 2-(alpha-Hydroxyethyl)thiamine diphosphate; 3-Carboxy-1-hydroxypropyl-ThPP; Octanoyl-[acp]; [Dihydrolipoyllysine-residue succinyltransferase] S-glutaryldihydrolipoyllysine; Octanoic acid; Enzyme N6-(lipoyl)lysine; Enzyme N6-(dihydrolipoyl)lysine; 3-Methyl-1-hydroxybutyl-ThPP; [Dihydrolipoyllysine-residue (2-methylpropanoyl)transferase] S-(3-methylbutanoyl)dihydrolipoyllysine; 2-Methyl-1-hydroxypropyl-ThPP; [Dihydrolipoyllysine-residue (2-methylpropanoyl)transferase] S-(2-methylpropanoyl)dihydrolipoyllysine; 2-Methyl-1-hydroxybutyl-ThPP; [Dihydrolipoyllysine-residue (2-methylpropanoyl)transferase] S-(2-methylbutanoyl)dihydrolipoyllysine; (S)-2-Methylbutanoyl-CoA; Lipoyl-AMP; (R)-Lipoate; [Dihydrolipoyllysine-residue succinyltransferase] S-succinyldihydrolipoyllysine; [Dihydrolipoyllysine-residue acetyltransferase] S-acetyldihydrolipoyllysine; [Glycine cleavage system H]-N6-octanoyl-L-lysine; [Lipoyl-carrier protein E2]-N6-octanoyl-L-lysine; Dihydrolipoyl-AMP; 4-Carboxy-1-hydroxybutyryl-ThPP

Modules complete in this genome
Glycine cleavage system (M00621)
Pyruvate oxidation, pyruvate => acetyl-CoA (M00307)
Lipoic acid biosynthesis, plants and bacteria, octanoyl-ACP => dihydrolipoyl-E2/H (M00881)

Related pathways
Citrate cycle (TCA cycle); Fatty acid biosynthesis; Glycine, serine and threonine metabolism; Valine, leucine and isoleucine degradation; Lysine degradation; Pyruvate metabolism
